FAD biosynthesis in Polymorphobacter multimanifer

Class: Cofactor biosynthesis. Proteins placed by automatic annotation (unreviewed entries).

Sub-pathway: FAD from FMN
Step 1 of 1: FAD synthase (EC 2.7.7.2); riboflavin kinase (EC 2.7.1.26). Genes: FHS79_002428 (A0A841LB94)
  FMN + ATP + H(+) = FAD + diphosphate [RHEA:17237]
  riboflavin + ATP = FMN + ADP + H(+) [RHEA:14357]
